A KEGG organism pathway
Organism: Anneissia japonica (feather star) (Eukaryotes > Animals > other Deuterostomes > Echinoderms)
Projected from a reference pathway through KEGG orthologs, so not all of it need apply to this organism.

## Reaction sequence 1
(1) Acetyl-[acyl-carrier protein] + Malonyl-[acyl-carrier protein] => Acetoacetyl-[acp]. Acetyl-[acyl-carrier protein] + Malonyl-[acyl-carrier protein] <=> Acetoacetyl-[acp] + CO2 + Acyl-carrier protein (R04355, EC 2.3.1.179, 2.3.1.85). Catalysed by fatty acid synthase, animal type: 117103566; 3-oxoacyl-[acyl-carrier-protein] synthase II: 117118636.
(2) Acetoacetyl-[acp] <=> (3R)-3-Hydroxybutanoyl-[acyl-carrier protein]. (3R)-3-Hydroxybutanoyl-[acyl-carrier protein] + NADP+ <=> Acetoacetyl-[acp] + NADPH + H+ (R04533, EC 2.3.1.85, 1.1.1.-). Catalysed by fatty acid synthase, animal type: 117103566; carbonyl reductase 4 / 3-oxoacyl-[acyl-carrier protein] reductase beta subunit: 117116546.
(3) (3R)-3-Hydroxybutanoyl-[acyl-carrier protein] <=> But-2-enoyl-[acyl-carrier protein]. (3R)-3-Hydroxybutanoyl-[acyl-carrier protein] <=> But-2-enoyl-[acyl-carrier protein] + H2O (R04428, EC 2.3.1.85, 4.2.1.-). Catalysed by fatty acid synthase, animal type: 117103566; 3-hydroxyacyl-thioester dehydratase, animal type: 117111955.
(4) But-2-enoyl-[acyl-carrier protein] <=> Butyryl-[acp]. Butyryl-[acp] + NADP+ <=> But-2-enoyl-[acyl-carrier protein] + NADPH + H+ (R04430, EC 2.3.1.85, 1.3.1.-). Catalysed by fatty acid synthase, animal type: 117103566; mitochondrial enoyl-[acyl-carrier protein] reductase / trans-2-enoyl-CoA reductase: 117119803.
(5) Butyryl-[acp] + Malonyl-[acyl-carrier protein] => 3-Oxohexanoyl-[acp]. Butyryl-[acp] + Malonyl-[acyl-carrier protein] <=> 3-Oxohexanoyl-[acp] + CO2 + Acyl-carrier protein (R04952, EC 2.3.1.179, 2.3.1.85). Catalysed by fatty acid synthase, animal type: 117103566; 3-oxoacyl-[acyl-carrier-protein] synthase II: 117118636.
(6) 3-Oxohexanoyl-[acp] <=> (3R)-3-Hydroxyhexanoyl-[acyl-carrier protein]. (3R)-3-Hydroxyhexanoyl-[acyl-carrier protein] + NADP+ <=> 3-Oxohexanoyl-[acp] + NADPH + H+ (R04953, EC 2.3.1.85, 1.1.1.-). Catalysed by fatty acid synthase, animal type: 117103566; carbonyl reductase 4 / 3-oxoacyl-[acyl-carrier protein] reductase beta subunit: 117116546.
(7) (3R)-3-Hydroxyhexanoyl-[acyl-carrier protein] <=> trans-Hex-2-enoyl-[acp]. (3R)-3-Hydroxyhexanoyl-[acyl-carrier protein] <=> trans-Hex-2-enoyl-[acp] + H2O (R04954, EC 2.3.1.85, 4.2.1.-). Catalysed by fatty acid synthase, animal type: 117103566; 3-hydroxyacyl-thioester dehydratase, animal type: 117111955.
(8) trans-Hex-2-enoyl-[acp] <=> Hexanoyl-[acp]. Hexanoyl-[acp] + NADP+ <=> trans-Hex-2-enoyl-[acp] + NADPH + H+ (R04956, EC 2.3.1.85, 1.3.1.-). Catalysed by fatty acid synthase, animal type: 117103566; mitochondrial enoyl-[acyl-carrier protein] reductase / trans-2-enoyl-CoA reductase: 117119803.
(9) Hexanoyl-[acp] + Malonyl-[acyl-carrier protein] => 3-Oxooctanoyl-[acp]. Hexanoyl-[acp] + Malonyl-[acyl-carrier protein] <=> 3-Oxooctanoyl-[acp] + CO2 + Acyl-carrier protein (R04957, EC 2.3.1.179, 2.3.1.85). Catalysed by fatty acid synthase, animal type: 117103566; 3-oxoacyl-[acyl-carrier-protein] synthase II: 117118636.
(10) 3-Oxooctanoyl-[acp] <=> (3R)-3-Hydroxyoctanoyl-[acyl-carrier protein]. (3R)-3-Hydroxyoctanoyl-[acyl-carrier protein] + NADP+ <=> 3-Oxooctanoyl-[acp] + NADPH + H+ (R04536, EC 2.3.1.85, 1.1.1.-). Catalysed by fatty acid synthase, animal type: 117103566; carbonyl reductase 4 / 3-oxoacyl-[acyl-carrier protein] reductase beta subunit: 117116546.
(11) (3R)-3-Hydroxyoctanoyl-[acyl-carrier protein] <=> trans-Oct-2-enoyl-[acp]. (3R)-3-Hydroxyoctanoyl-[acyl-carrier protein] <=> trans-Oct-2-enoyl-[acp] + H2O (R04537, EC 2.3.1.85, 4.2.1.-). Catalysed by fatty acid synthase, animal type: 117103566; 3-hydroxyacyl-thioester dehydratase, animal type: 117111955.
(12) trans-Oct-2-enoyl-[acp] <=> Octanoyl-[acp]. Octanoyl-[acp] + NADP+ <=> trans-Oct-2-enoyl-[acp] + NADPH + H+ (R04959, EC 2.3.1.85, 1.3.1.-). Catalysed by fatty acid synthase, animal type: 117103566; mitochondrial enoyl-[acyl-carrier protein] reductase / trans-2-enoyl-CoA reductase: 117119803.
(13) Octanoyl-[acp] + Malonyl-[acyl-carrier protein] => 3-Oxodecanoyl-[acp]. Octanoyl-[acp] + Malonyl-[acyl-carrier protein] <=> 3-Oxodecanoyl-[acp] + CO2 + Acyl-carrier protein (R04960, EC 2.3.1.179, 2.3.1.85). Catalysed by fatty acid synthase, animal type: 117103566; 3-oxoacyl-[acyl-carrier-protein] synthase II: 117118636.
(14) 3-Oxodecanoyl-[acp] <=> (3R)-3-Hydroxydecanoyl-[acyl-carrier protein]. (3R)-3-Hydroxydecanoyl-[acyl-carrier protein] + NADP+ <=> 3-Oxodecanoyl-[acp] + NADPH (R04534, EC 2.3.1.85, 1.1.1.-). Catalysed by fatty acid synthase, animal type: 117103566; carbonyl reductase 4 / 3-oxoacyl-[acyl-carrier protein] reductase beta subunit: 117116546.
(15) (3R)-3-Hydroxydecanoyl-[acyl-carrier protein] <=> trans-Dec-2-enoyl-[acp]. (3R)-3-Hydroxydecanoyl-[acyl-carrier protein] <=> trans-Dec-2-enoyl-[acp] + H2O (R04535, EC 2.3.1.85, 4.2.1.-). Catalysed by fatty acid synthase, animal type: 117103566; 3-hydroxyacyl-thioester dehydratase, animal type: 117111955.
(16) trans-Dec-2-enoyl-[acp] <=> Decanoyl-[acp]. Decanoyl-[acp] + NADP+ <=> trans-Dec-2-enoyl-[acp] + NADPH + H+ (R04962, EC 2.3.1.85, 1.3.1.-). Catalysed by fatty acid synthase, animal type: 117103566; mitochondrial enoyl-[acyl-carrier protein] reductase / trans-2-enoyl-CoA reductase: 117119803.
(17) Decanoyl-[acp] + Malonyl-[acyl-carrier protein] => 3-Oxododecanoyl-[acp]. Decanoyl-[acp] + Malonyl-[acyl-carrier protein] <=> 3-Oxododecanoyl-[acp] + CO2 + Acyl-carrier protein (R04963, EC 2.3.1.179, 2.3.1.85). Catalysed by fatty acid synthase, animal type: 117103566; 3-oxoacyl-[acyl-carrier-protein] synthase II: 117118636.
(18) 3-Oxododecanoyl-[acp] <=> (3R)-3-Hydroxydodecanoyl-[acyl-carrier protein]. (3R)-3-Hydroxydodecanoyl-[acyl-carrier protein] + NADP+ <=> 3-Oxododecanoyl-[acp] + NADPH + H+ (R04964, EC 2.3.1.85, 1.1.1.-). Catalysed by fatty acid synthase, animal type: 117103566; carbonyl reductase 4 / 3-oxoacyl-[acyl-carrier protein] reductase beta subunit: 117116546.
(19) (3R)-3-Hydroxydodecanoyl-[acyl-carrier protein] <=> trans-Dodec-2-enoyl-[acp]. (3R)-3-Hydroxydodecanoyl-[acyl-carrier protein] <=> trans-Dodec-2-enoyl-[acp] + H2O (R04965, EC 2.3.1.85, 4.2.1.-). Catalysed by fatty acid synthase, animal type: 117103566; 3-hydroxyacyl-thioester dehydratase, animal type: 117111955.
(20) trans-Dodec-2-enoyl-[acp] <=> Dodecanoyl-[acyl-carrier protein]. Dodecanoyl-[acyl-carrier protein] + NADP+ <=> trans-Dodec-2-enoyl-[acp] + NADPH + H+ (R04725, EC 2.3.1.85, 1.3.1.-). Catalysed by fatty acid synthase, animal type: 117103566; mitochondrial enoyl-[acyl-carrier protein] reductase / trans-2-enoyl-CoA reductase: 117119803.
(21) Dodecanoyl-[acyl-carrier protein] + Malonyl-[acyl-carrier protein] => 3-Oxotetradecanoyl-[acp]. Dodecanoyl-[acyl-carrier protein] + Malonyl-[acyl-carrier protein] <=> 3-Oxotetradecanoyl-[acp] + CO2 + Acyl-carrier protein (R04726, EC 2.3.1.179, 2.3.1.85). Catalysed by fatty acid synthase, animal type: 117103566; 3-oxoacyl-[acyl-carrier-protein] synthase II: 117118636.
(22) 3-Oxotetradecanoyl-[acp] <=> (3R)-3-Hydroxytetradecanoyl-[acyl-carrier protein]. (3R)-3-Hydroxytetradecanoyl-[acyl-carrier protein] + NADP+ <=> 3-Oxotetradecanoyl-[acp] + NADPH + H+ (R04566, EC 2.3.1.85, 1.1.1.-). Catalysed by fatty acid synthase, animal type: 117103566; carbonyl reductase 4 / 3-oxoacyl-[acyl-carrier protein] reductase beta subunit: 117116546.
(23) (3R)-3-Hydroxytetradecanoyl-[acyl-carrier protein] <=> trans-Tetradec-2-enoyl-[acp]. (3R)-3-Hydroxytetradecanoyl-[acyl-carrier protein] <=> trans-Tetradec-2-enoyl-[acp] + H2O (R04568, EC 2.3.1.85, 4.2.1.-). Catalysed by fatty acid synthase, animal type: 117103566; 3-hydroxyacyl-thioester dehydratase, animal type: 117111955.
(24) trans-Tetradec-2-enoyl-[acp] <=> Tetradecanoyl-[acp]. Tetradecanoyl-[acp] + NADP+ <=> trans-Tetradec-2-enoyl-[acp] + NADPH + H+ (R04967, EC 2.3.1.85, 1.3.1.-). Catalysed by fatty acid synthase, animal type: 117103566; mitochondrial enoyl-[acyl-carrier protein] reductase / trans-2-enoyl-CoA reductase: 117119803.
(25) Tetradecanoyl-[acp] + Malonyl-[acyl-carrier protein] => 3-Oxohexadecanoyl-[acp]. Tetradecanoyl-[acp] + Malonyl-[acyl-carrier protein] <=> 3-Oxohexadecanoyl-[acp] + CO2 + Acyl-carrier protein (R04968, EC 2.3.1.179, 2.3.1.85). Catalysed by fatty acid synthase, animal type: 117103566; 3-oxoacyl-[acyl-carrier-protein] synthase II: 117118636.
(26) 3-Oxohexadecanoyl-[acp] <=> (3R)-3-Hydroxypalmitoyl-[acyl-carrier protein]. (3R)-3-Hydroxypalmitoyl-[acyl-carrier protein] + NADP+ <=> 3-Oxohexadecanoyl-[acp] + NADPH + H+ (R04543, EC 2.3.1.85, 1.1.1.-). Catalysed by fatty acid synthase, animal type: 117103566; carbonyl reductase 4 / 3-oxoacyl-[acyl-carrier protein] reductase beta subunit: 117116546.
(27) (3R)-3-Hydroxypalmitoyl-[acyl-carrier protein] <=> trans-Hexadec-2-enoyl-[acp]. (3R)-3-Hydroxypalmitoyl-[acyl-carrier protein] <=> trans-Hexadec-2-enoyl-[acp] + H2O (R04544, EC 2.3.1.85, 4.2.1.-). Catalysed by fatty acid synthase, animal type: 117103566; 3-hydroxyacyl-thioester dehydratase, animal type: 117111955.
(28) trans-Hexadec-2-enoyl-[acp] <=> Hexadecanoyl-[acp]. Hexadecanoyl-[acp] + NADP+ <=> trans-Hexadec-2-enoyl-[acp] + NADPH + H+ (R04970, EC 2.3.1.85, 1.3.1.-). Catalysed by fatty acid synthase, animal type: 117103566; mitochondrial enoyl-[acyl-carrier protein] reductase / trans-2-enoyl-CoA reductase: 117119803.

## Reaction sequence 2
(1) Acetyl-CoA <=> Malonyl-CoA. ATP + Acetyl-CoA + HCO3- <=> ADP + Orthophosphate + Malonyl-CoA (R00742, EC 6.4.1.2). Catalysed by acetyl-CoA carboxylase / biotin carboxylase 1: 117114083.
(2) Malonyl-CoA => Malonyl-[acyl-carrier protein]. Malonyl-CoA + Acyl-carrier protein <=> CoA + Malonyl-[acyl-carrier protein] (R01626, EC 2.3.1.39, 2.3.1.85). Catalysed by [acyl-carrier-protein] S-malonyltransferase: 117117749; fatty acid synthase, animal type: 117103566.
(3) From the substrate of step 1: Acetyl-CoA => Acetyl-[acyl-carrier protein]. Acetyl-CoA + Acyl-carrier protein <=> CoA + Acetyl-[acyl-carrier protein] (R01624, EC 2.3.1.85). Catalysed by fatty acid synthase, animal type: 117103566.
(4) Acetyl-[acyl-carrier protein] + Malonyl-[acyl-carrier protein] => Acetoacetyl-[acp]. Reaction R04355 (117103566, 117118636), as in step 1 of reaction sequence 1.

## Further reactions
- Hexadecanoic acid => Palmitoyl-CoA. ATP + Hexadecanoic acid + CoA <=> AMP + Palmitoyl-CoA + Diphosphate (R01280, EC 6.2.1.3). Catalysed by long-chain-fatty-acid---CoA ligase: 117101121, 117121835, 117108760, 117110530; long-chain-fatty-acid---CoA ligase: 117108978.
- Acyl-[acyl-carrier protein] + Malonyl-[acyl-carrier protein] => 3-Oxoacyl-[acyl-carrier protein]. Acyl-[acyl-carrier protein] + Malonyl-[acyl-carrier protein] <=> 3-Oxoacyl-[acyl-carrier protein] + CO2 + Acyl-carrier protein (R02768, EC 2.3.1.179). Catalysed by 3-oxoacyl-[acyl-carrier-protein] synthase II: 117118636.
- 3-Oxoacyl-[acyl-carrier protein] <=> (3R)-3-Hydroxyacyl-[acyl-carrier protein]. (3R)-3-Hydroxyacyl-[acyl-carrier protein] + NADP+ <=> 3-Oxoacyl-[acyl-carrier protein] + NADPH + H+ (R02767, EC 1.1.1.-). Catalysed by carbonyl reductase 4 / 3-oxoacyl-[acyl-carrier protein] reductase beta subunit: 117116546.
- (3R)-3-Hydroxyacyl-[acyl-carrier protein] <=> trans-2,3-Dehydroacyl-[acyl-carrier protein]. (3R)-3-Hydroxyacyl-[acyl-carrier protein] <=> trans-2,3-Dehydroacyl-[acyl-carrier protein] + H2O (R10208, EC 4.2.1.-). Catalysed by 3-hydroxyacyl-thioester dehydratase, animal type: 117111955.
- trans-2,3-Dehydroacyl-[acyl-carrier protein] <=> Acyl-[acyl-carrier protein]. Acyl-[acyl-carrier protein] + NADP+ <=> trans-2,3-Dehydroacyl-[acyl-carrier protein] + NADPH + H+ (R01404, EC 1.3.1.-). Catalysed by fatty acid synthase, animal type: 117103566; mitochondrial enoyl-[acyl-carrier protein] reductase / trans-2-enoyl-CoA reductase: 117119803.
- Hexadecanoyl-[acp] + Malonyl-[acyl-carrier protein] => 3-Oxostearoyl-[acp]. Hexadecanoyl-[acp] + Malonyl-[acyl-carrier protein] <=> 3-Oxostearoyl-[acp] + Acyl-carrier protein + CO2 (R07762, EC 2.3.1.179). Catalysed by 3-oxoacyl-[acyl-carrier-protein] synthase II: 117118636.
- Octanoyl-[acp] => Octanoic acid. Octanoyl-[acp] + H2O <=> Acyl-carrier protein + Octanoic acid (R08157, EC 3.1.2.21). Catalysed by medium-chain acyl-[acyl-carrier-protein] hydrolase: 117109975.
- Decanoyl-[acp] => Decanoic acid. Decanoyl-[acp] + H2O <=> Acyl-carrier protein + Decanoic acid (R08158, EC 3.1.2.21). Catalysed by medium-chain acyl-[acyl-carrier-protein] hydrolase: 117109975.
- Dodecanoyl-[acyl-carrier protein] => Dodecanoic acid. Dodecanoyl-[acyl-carrier protein] + H2O <=> Acyl-carrier protein + Dodecanoic acid (R04014, EC 3.1.2.21). Catalysed by medium-chain acyl-[acyl-carrier-protein] hydrolase: 117109975.
- Tetradecanoyl-[acp] => Tetradecanoic acid. Tetradecanoyl-[acp] + H2O <=> Acyl-carrier protein + Tetradecanoic acid (R08159, EC 3.1.2.14). Catalysed by fatty acid synthase, animal type: 117103566.
- Hexadecanoyl-[acp] => Hexadecanoic acid. Hexadecanoyl-[acp] + H2O <=> Acyl-carrier protein + Hexadecanoic acid (R01706, EC 2.3.1.85). Catalysed by fatty acid synthase, animal type: 117103566.
- Malonyl-CoA + Acetyl-CoA => Long-chain fatty acid. Acetyl-CoA + n Malonyl-CoA + 2n NADPH + 2n H+ <=> Long-chain fatty acid + n CO2 + 2n NADP+ + (n+1) CoA + n H2O (R05188, EC 2.3.1.85). Catalysed by fatty acid synthase, animal type: 117103566.
- Long-chain fatty acid => Long-chain acyl-CoA. ATP + Long-chain fatty acid + CoA <=> AMP + Diphosphate + Long-chain acyl-CoA (R00390, EC 6.2.1.3). Catalysed by long-chain-fatty-acid---CoA ligase: 117101121, 117121835, 117108760, 117110530; long-chain-fatty-acid---CoA ligase: 117108978.
- Malonate => Malonyl-CoA. ATP + Malonate + CoA <=> AMP + Diphosphate + Malonyl-CoA (R12300, EC 6.2.1.76, 6.2.1.-). Catalysed by malonyl-CoA/methylmalonyl-CoA synthetase: 117118971.
- Long-chain acyl-[acyl-carrier protein] => Long-chain fatty acid. Long-chain acyl-[acyl-carrier protein] + H2O <=> Acyl-carrier protein + Long-chain fatty acid (R12329, EC 3.1.2.21). Catalysed by medium-chain acyl-[acyl-carrier-protein] hydrolase: 117109975.

## Other genes on the map
- 117119253: acyl carrier protein, mitochondrial-like [K03955]
- 117110156: uncharacterized protein LOC117110156 [K03955]
- 117122694: estradiol 17-beta-dehydrogenase 8-like [K13370; EC 1.1.1.62, 1.1.1.239]

This pathway is Fatty acid biosynthesis - Anneissia japonica (feather star).
KEGG pathway ajc00061
Class: Metabolism > Lipid metabolism

## Modules complete in this genome
- beta-Oxidation, acyl-CoA synthesis (M00086)
- Fatty acid biosynthesis, initiation (M00082)
- Fatty acid biosynthesis, elongation (M00083)
- Fatty acid biosynthesis in mitochondria, animals (M00873)
